Tyrosine metabolism in Candida glabrata (strain ATCC 2001 / CBS 138 / JCM 3761 / NBRC 0622 / NRRL Y-65)
Subsystem of Path2Models BMID000000141266, a genome-scale metabolic model of Candida glabrata (strain ATCC 2001 / CBS 138 / JCM 3761 / NBRC 0622 / NRRL Y-65). It holds 15 reactions and 12 genes.
The model assigns no subsystems; reactions are grouped by the KEGG pathway of their KEGG reaction, so a group may be only a fragment of its pathway. Arrows are two-way because the pipeline did not curate directions.

reaction | equation | compartment | EC | gene rule | PMID
L-tyrosine:2-oxoglutarate aminotransferase | 2-oxoglutarate + L-tyrosine zwitterion <-> 3-(4-hydroxyphenyl)pyruvate + L-glutamate | intracellular | 2.6.1.1, 2.6.1.5, 2.6.1.57, 2.6.1.9 | CAGL0G01254g or CAGL0D01892g or CAGL0J04554g or CAGL0K08580g or CAGL0C01243g or CAGL0G06028g | -
L-tyrosine:pyruvate aminotransferase | pyruvate + L-tyrosine zwitterion <-> 3-(4-hydroxyphenyl)pyruvate + L-alanine zwitterion | intracellular | 2.6.1.58 | CAGL0G06028g or CAGL0C01243g or CAGL0D01892g or CAGL0G01254g or CAGL0J04554g or CAGL0K08580g | -
L-Tyrosine:oxygen oxidoreductase (deaminating) | H(+) + H2O + dioxygen + L-tyrosine zwitterion <-> H(+) + NH4(+) + 3-(4-hydroxyphenyl)pyruvate + hydrogen peroxide | intracellular | 1.4.3.2 | CAGL0C01243g or CAGL0D01892g or CAGL0G01254g or CAGL0G06028g or CAGL0J04554g or CAGL0K08580g | -
3-Methoxy-4-hydroxyphenylglycolaldehyde:NADP+ oxidoreductase | H(+) + H(+) + vanillylmandelate + NADPH <-> 3-methoxy-4-hydroxyphenylglycolaldehyde + H2O + NADP(+) | intracellular | 1.2.1.5 | CAGL0F07777g | -
3-Methoxy-4-hydroxyphenylglycolaldehyde:NAD+ oxidoreductase | 2 H(+) + NADH(2-) + vanillylmandelate <-> 3-methoxy-4-hydroxyphenylglycolaldehyde + H2O + NAD(+) | intracellular | 1.2.1.3, 1.2.1.5 | CAGL0F07777g | -
3,4-Dihydroxymandelaldehyde:NAD+ oxidoreductase | H(+) + H(+) + NADH(2-) + 3,4-dihydroxymandelate <-> 3,4-dihydroxymandelaldehyde + H2O + NAD(+) | intracellular | 1.2.1.3, 1.2.1.5 | CAGL0F07777g | -
3,4-Dihydroxymandelaldehyde:NADP+ oxidoreductase | H(+) + H(+) + 3,4-dihydroxymandelate + NADPH <-> 3,4-dihydroxymandelaldehyde + H2O + NADP(+) | intracellular | 1.2.1.5 | CAGL0F07777g | -
3,4-dihydroxyphenylethyleneglycol:NAD+ oxidoreductase | 3,4-dihydroxyphenylethyleneglycol + NAD(+) <-> H(+) + NADH(2-) + 3,4-dihydroxymandelaldehyde | intracellular | 1.1.1.1 | CAGL0I07843g or CAGL0J01441g or CAGL0L01111g | -
3,4-Dihydroxyphenylacetaldehyde:NAD+ oxidoreductase | 2 H(+) + NADH(2-) + (3,4-dihydroxyphenyl)acetate <-> 3,4-dihydroxyphenylacetaldehyde + H2O + NAD(+) | intracellular | 1.2.1.29, 1.2.1.3, 1.2.1.5 | CAGL0F07777g | -
3,4-Dihydroxyphenylacetaldehyde:NADP+ oxidoreductase | H(+) + H(+) + NADPH + (3,4-dihydroxyphenyl)acetate <-> 3,4-dihydroxyphenylacetaldehyde + H2O + NADP(+) | intracellular | 1.2.1.5 | CAGL0F07777g | -
3-Methoxy-4-hydroxyphenylacetaldehyde:NADP+ oxidoreductase | H2O + (4-hydroxy-3-methoxyphenyl)acetaldehyde + NADP(+) <-> H(+) + H(+) + homovanillate + NADPH | intracellular | 1.2.1.5 | CAGL0F07777g | -
3-Methoxy-4-hydroxyphenylacetaldehyde:NAD+ oxidoreductase | H2O + (4-hydroxy-3-methoxyphenyl)acetaldehyde + NAD(+) <-> H(+) + H(+) + NADH(2-) + homovanillate | intracellular | 1.2.1.5 | CAGL0F07777g | -
4-Hydroxyphenylacetaldehyde:NAD+ oxidoreductase | H2O + (4-hydroxyphenyl)acetaldehyde + NAD(+) <-> 2 H(+) + NADH(2-) + 4-hydroxyphenylacetate | intracellular | 1.2.1.29, 1.2.1.5, 1.2.1.53 | CAGL0F07777g | -
4-Hydroxyphenylacetaldehyde:NADP+ oxidoreductase | H2O + (4-hydroxyphenyl)acetaldehyde + NADP(+) <-> H(+) + H(+) + 4-hydroxyphenylacetate + NADPH | intracellular | 1.2.1.5 | CAGL0F07777g | -
R03943 | H(+) + S-adenosyl-L-homocysteine + Hordenine <-> S-adenosyl-L-methionine + N-methyltyraminium | intracellular | 2.1.1.- | CAGL0K06457g or CAGL0L10846g | -

Genes: CAGL0G01254g, CAGL0D01892g, CAGL0J04554g, CAGL0K08580g, CAGL0C01243g, CAGL0G06028g, CAGL0F07777g, CAGL0I07843g, CAGL0J01441g, CAGL0L01111g, CAGL0K06457g, CAGL0L10846g